Glyma.13G233800 targets (part 2 of 2)
Glycine max, PlantRegMap

Method: promoter scan with the factor's binding motif, no further support

Genes with the motif in their promoter, continued:
Glyma.10G188000, Glyma.10G189300, Glyma.10G190000, Glyma.10G190400, Glyma.10G193300, Glyma.10G195700, Glyma.10G201000, Glyma.10G201900, Glyma.10G206700, Glyma.10G209300, Glyma.10G209800, Glyma.10G218700, Glyma.10G220500, Glyma.10G222800, Glyma.10G224200, Glyma.10G227000, Glyma.10G228700, Glyma.10G230700, Glyma.10G234500, Glyma.10G237200, Glyma.10G237600, Glyma.10G237800, Glyma.10G239500, Glyma.10G244200, Glyma.10G245300,
Glyma.10G247400, Glyma.10G247500, Glyma.10G257200, Glyma.10G263300, Glyma.10G263700, Glyma.10G264200, Glyma.10G264600, Glyma.10G264700, Glyma.10G269700, Glyma.10G269900, Glyma.10G270200, Glyma.10G271700, Glyma.10G271800, Glyma.10G273500, Glyma.10G280200, Glyma.10G280300, Glyma.10G280600, Glyma.10G286300, Glyma.10G287600, Glyma.10G292100, Glyma.10G294600, Glyma.10G297100, Glyma.10G297600, Glyma.10G298900, Glyma.11G000300,
Glyma.11G001100, Glyma.11G002100, Glyma.11G004800, Glyma.11G006600, Glyma.11G009900, Glyma.11G010600, Glyma.11G010800, Glyma.11G010900, Glyma.11G013300, Glyma.11G015000, Glyma.11G016500, Glyma.11G016600, Glyma.11G017300, Glyma.11G020000, Glyma.11G023000, Glyma.11G027400, Glyma.11G037100, Glyma.11G037500, Glyma.11G037800, Glyma.11G039900, Glyma.11G043100, Glyma.11G044500, Glyma.11G047100, Glyma.11G051900, Glyma.11G052300,
Glyma.11G053600, Glyma.11G054400, Glyma.11G055100, Glyma.11G055700, Glyma.11G059900, Glyma.11G060300, Glyma.11G060900, Glyma.11G062200, Glyma.11G068600, Glyma.11G069900, Glyma.11G078900, Glyma.11G083000, Glyma.11G084800, Glyma.11G097600, Glyma.11G100000, Glyma.11G102900, Glyma.11G105900, Glyma.11G106300, Glyma.11G112400, Glyma.11G112700, Glyma.11G114300, Glyma.11G116200, Glyma.11G120900, Glyma.11G122000, Glyma.11G122400,
Glyma.11G124500, Glyma.11G125900, Glyma.11G126400, Glyma.11G131500, Glyma.11G132100, Glyma.11G136600, Glyma.11G137700, Glyma.11G138000, Glyma.11G144700, Glyma.11G146700, Glyma.11G148000, Glyma.11G148100, Glyma.11G148300, Glyma.11G152300, Glyma.11G152600, Glyma.11G153500, Glyma.11G153700, Glyma.11G154000, Glyma.11G154200, Glyma.11G155000, Glyma.11G158900, Glyma.11G163200, Glyma.11G164600, Glyma.11G166700, Glyma.11G171000,
Glyma.11G172800, Glyma.11G176600, Glyma.11G178200, Glyma.11G181600, Glyma.11G189300, Glyma.11G189400, Glyma.11G190100, Glyma.11G190200, Glyma.11G192700, Glyma.11G192800, Glyma.11G194800, Glyma.11G199800, Glyma.11G203900, Glyma.11G208400, Glyma.11G208500, Glyma.11G209200, Glyma.11G215000, Glyma.11G221200, Glyma.11G228000, Glyma.11G228700, Glyma.11G230300, Glyma.11G234400, Glyma.11G234600, Glyma.11G237800, Glyma.11G239000,
Glyma.11G240100, Glyma.11G240700, Glyma.11G242200, Glyma.11G242700, Glyma.11G243000, Glyma.11G247500, Glyma.11G252000, Glyma.11G252700, Glyma.12G000800, Glyma.12G004800, Glyma.12G006400, Glyma.12G009900, Glyma.12G013400, Glyma.12G014500, Glyma.12G022100, Glyma.12G024900, Glyma.12G033200, Glyma.12G033700, Glyma.12G036500, Glyma.12G040200, Glyma.12G046000, Glyma.12G047300, Glyma.12G048300, Glyma.12G054600, Glyma.12G056800,
Glyma.12G057300, Glyma.12G058000, Glyma.12G058400, Glyma.12G059000, Glyma.12G060200, Glyma.12G061900, Glyma.12G063600, Glyma.12G067300, Glyma.12G072900, Glyma.12G075900, Glyma.12G081800, Glyma.12G082100, Glyma.12G082300, Glyma.12G084100, Glyma.12G084900, Glyma.12G085400, Glyma.12G088000, Glyma.12G088100, Glyma.12G091600, Glyma.12G095700, Glyma.12G097200, Glyma.12G101600, Glyma.12G106700, Glyma.12G108800, Glyma.12G112200,
Glyma.12G113300, Glyma.12G114800, Glyma.12G116500, Glyma.12G117100, Glyma.12G119000, Glyma.12G119800, Glyma.12G120100, Glyma.12G123900, Glyma.12G127600, Glyma.12G127800, Glyma.12G129800, Glyma.12G130900, Glyma.12G136200, Glyma.12G137300, Glyma.12G139800, Glyma.12G141100, Glyma.12G147200, Glyma.12G148100, Glyma.12G149100, Glyma.12G149600, Glyma.12G152500, Glyma.12G152700, Glyma.12G152900, Glyma.12G153000, Glyma.12G155900,
Glyma.12G157800, Glyma.12G163700, Glyma.12G164300, Glyma.12G165000, Glyma.12G165300, Glyma.12G167800, Glyma.12G167900, Glyma.12G170300, Glyma.12G178400, Glyma.12G182000, Glyma.12G183000, Glyma.12G184100, Glyma.12G186900, Glyma.12G188900, Glyma.12G189100, Glyma.12G189700, Glyma.12G190000, Glyma.12G191100, Glyma.12G192500, Glyma.12G193900, Glyma.12G194700, Glyma.12G200000, Glyma.12G210900, Glyma.12G214400, Glyma.12G216300,
Glyma.12G218900, Glyma.12G219500, Glyma.12G219800, Glyma.12G221100, Glyma.12G240300, Glyma.12G242000, Glyma.13G003700, Glyma.13G009300, Glyma.13G012400, Glyma.13G013600, Glyma.13G016400, Glyma.13G018100, Glyma.13G020100, Glyma.13G020400, Glyma.13G021700, Glyma.13G022500, Glyma.13G025400, Glyma.13G030100, Glyma.13G030900, Glyma.13G034100, Glyma.13G035400, Glyma.13G035800, Glyma.13G038300, Glyma.13G038700, Glyma.13G038800,
Glyma.13G039700, Glyma.13G040400, Glyma.13G040600, Glyma.13G041800, Glyma.13G041900, Glyma.13G049500, Glyma.13G053900, Glyma.13G055500, Glyma.13G060300, Glyma.13G061300, Glyma.13G069400, Glyma.13G070500, Glyma.13G072800, Glyma.13G073900, Glyma.13G077600, Glyma.13G078400, Glyma.13G081400, Glyma.13G083800, Glyma.13G084100, Glyma.13G086600, Glyma.13G087500, Glyma.13G095900, Glyma.13G103200, Glyma.13G103700, Glyma.13G103800,
Glyma.13G108300, Glyma.13G115200, Glyma.13G124600, Glyma.13G126800, Glyma.13G127400, Glyma.13G127900, Glyma.13G134600, Glyma.13G134800, Glyma.13G139300, Glyma.13G140700, Glyma.13G143800, Glyma.13G147000, Glyma.13G147100, Glyma.13G147500, Glyma.13G148600, Glyma.13G150400, Glyma.13G151400, Glyma.13G153500, Glyma.13G154400, Glyma.13G159100, Glyma.13G159900, Glyma.13G161100, Glyma.13G162200, Glyma.13G169100, Glyma.13G169800,
Glyma.13G172400, Glyma.13G174100, Glyma.13G176900, Glyma.13G177800, Glyma.13G184600, Glyma.13G189600, Glyma.13G190100, Glyma.13G190400, Glyma.13G192600, Glyma.13G194600, Glyma.13G200700, Glyma.13G204700, Glyma.13G221200, Glyma.13G228100, Glyma.13G228600, Glyma.13G233200, Glyma.13G238500, Glyma.13G242300, Glyma.13G245600, Glyma.13G249700, Glyma.13G254000, Glyma.13G256600, Glyma.13G258500, Glyma.13G259300, Glyma.13G262400,
Glyma.13G266600, Glyma.13G288100, Glyma.13G293700, Glyma.13G294400, Glyma.13G295400, Glyma.13G296200, Glyma.13G297100, Glyma.13G300700, Glyma.13G303500, Glyma.13G304200, Glyma.13G309900, Glyma.13G312000, Glyma.13G312200, Glyma.13G312500, Glyma.13G317300, Glyma.13G318000, Glyma.13G329200, Glyma.13G329300, Glyma.13G331500, Glyma.13G331800, Glyma.13G333100, Glyma.13G334200, Glyma.13G334500, Glyma.13G337700, Glyma.13G346400,
Glyma.13G349400, Glyma.13G358700, Glyma.13G363200, Glyma.13G366400, Glyma.13G367900, Glyma.13G371500, Glyma.13G372400, Glyma.13G372800, Glyma.14G004600, Glyma.14G009400, Glyma.14G009500, Glyma.14G013300, Glyma.14G015300, Glyma.14G015600, Glyma.14G019200, Glyma.14G026500, Glyma.14G026600, Glyma.14G026900, Glyma.14G034000, Glyma.14G035000, Glyma.14G043100, Glyma.14G044100, Glyma.14G053400, Glyma.14G054100, Glyma.14G054500,
Glyma.14G058600, Glyma.14G060900, Glyma.14G061000, Glyma.14G065600, Glyma.14G066000, Glyma.14G068300, Glyma.14G068400, Glyma.14G069000, Glyma.14G072800, Glyma.14G075400, Glyma.14G084800, Glyma.14G084900, Glyma.14G091100, Glyma.14G092800, Glyma.14G093400, Glyma.14G094600, Glyma.14G094900, Glyma.14G096700, Glyma.14G097800, Glyma.14G100200, Glyma.14G102400, Glyma.14G104600, Glyma.14G107200, Glyma.14G108000, Glyma.14G109900,
Glyma.14G112200, Glyma.14G113400, Glyma.14G114700, Glyma.14G115900, Glyma.14G116200, Glyma.14G122900, Glyma.14G125600, Glyma.14G132500, Glyma.14G133900, Glyma.14G136000, Glyma.14G139800, Glyma.14G141200, Glyma.14G142700, Glyma.14G144200, Glyma.14G146100, Glyma.14G147800, Glyma.14G152700, Glyma.14G153900, Glyma.14G157800, Glyma.14G158400, Glyma.14G162300, Glyma.14G162700, Glyma.14G163400, Glyma.14G163500, Glyma.14G166000,
Glyma.14G167500, Glyma.14G167700, Glyma.14G168200, Glyma.14G169300, Glyma.14G170700, Glyma.14G173300, Glyma.14G176300, Glyma.14G176500, Glyma.14G176600, Glyma.14G182100, Glyma.14G184700, Glyma.14G185200, Glyma.14G188100, Glyma.14G189400, Glyma.14G193600, Glyma.14G193700, Glyma.14G195300, Glyma.14G196400, Glyma.14G198100, Glyma.14G211700, Glyma.14G217000, Glyma.14G221800, Glyma.14G223400, Glyma.14G223800, Glyma.14G223900,
Glyma.15G000300, Glyma.15G003100, Glyma.15G005200, Glyma.15G015100, Glyma.15G016000, Glyma.15G018300, Glyma.15G020100, Glyma.15G021400, Glyma.15G029500, Glyma.15G034700, Glyma.15G036000, Glyma.15G038000, Glyma.15G039000, Glyma.15G039500, Glyma.15G039600, Glyma.15G044100, Glyma.15G045000, Glyma.15G045400, Glyma.15G045600, Glyma.15G046200, Glyma.15G047500, Glyma.15G053400, Glyma.15G055600, Glyma.15G060600, Glyma.15G060700,
Glyma.15G068000, Glyma.15G071000, Glyma.15G072200, Glyma.15G074000, Glyma.15G074800, Glyma.15G075000, Glyma.15G075600, Glyma.15G081200, Glyma.15G082900, Glyma.15G091200, Glyma.15G092700, Glyma.15G098200, Glyma.15G101700, Glyma.15G102700, Glyma.15G104700, Glyma.15G105200, Glyma.15G114700, Glyma.15G119300, Glyma.15G122800, Glyma.15G126700, Glyma.15G130400, Glyma.15G130800, Glyma.15G132500, Glyma.15G136600, Glyma.15G137700,
Glyma.15G138200, Glyma.15G138600, Glyma.15G139900, Glyma.15G149300, Glyma.15G150000, Glyma.15G153600, Glyma.15G156600, Glyma.15G157200, Glyma.15G170200, Glyma.15G172100, Glyma.15G173600, Glyma.15G175700, Glyma.15G177000, Glyma.15G186700, Glyma.15G190300, Glyma.15G191000, Glyma.15G191800, Glyma.15G192200, Glyma.15G194800, Glyma.15G196400, Glyma.15G196700, Glyma.15G198700, Glyma.15G199100, Glyma.15G200900, Glyma.15G207300,
Glyma.15G207800, Glyma.15G209400, Glyma.15G210200, Glyma.15G210700, Glyma.15G211600, Glyma.15G211900, Glyma.15G212600, Glyma.15G217700, Glyma.15G218100, Glyma.15G218800, Glyma.15G222000, Glyma.15G222700, Glyma.15G223100, Glyma.15G231600, Glyma.15G237600, Glyma.15G238300, Glyma.15G240400, Glyma.15G241500, Glyma.15G243000, Glyma.15G245600, Glyma.15G249800, Glyma.15G256800, Glyma.15G257900, Glyma.15G265800, Glyma.15G268600,
Glyma.15G269000, Glyma.15G272300, Glyma.15G272500, Glyma.15G272800, Glyma.15G275800, Glyma.15G276800, Glyma.15G277400, Glyma.16G001700, Glyma.16G002200, Glyma.16G004800, Glyma.16G006800, Glyma.16G008100, Glyma.16G009200, Glyma.16G011000, Glyma.16G011600, Glyma.16G012200, Glyma.16G016900, Glyma.16G017500, Glyma.16G024200, Glyma.16G030500, Glyma.16G031700, Glyma.16G041000, Glyma.16G042400, Glyma.16G042700, Glyma.16G043200,
Glyma.16G050400, Glyma.16G051200, Glyma.16G051400, Glyma.16G056100, Glyma.16G056300, Glyma.16G059400, Glyma.16G063300, Glyma.16G066800, Glyma.16G067100, Glyma.16G067300, Glyma.16G068900, Glyma.16G069400, Glyma.16G071300, Glyma.16G071800, Glyma.16G072700, Glyma.16G077700, Glyma.16G078700, Glyma.16G081400, Glyma.16G083500, Glyma.16G092500, Glyma.16G093600, Glyma.16G094000, Glyma.16G095700, Glyma.16G097600, Glyma.16G099000,
Glyma.16G099100, Glyma.16G101400, Glyma.16G102300, Glyma.16G108800, Glyma.16G112700, Glyma.16G121900, Glyma.16G125400, Glyma.16G126300, Glyma.16G132700, Glyma.16G138300, Glyma.16G141900, Glyma.16G143300, Glyma.16G146200, Glyma.16G151500, Glyma.16G157300, Glyma.16G158500, Glyma.16G160400, Glyma.16G164300, Glyma.16G164700, Glyma.16G164800, Glyma.16G166300, Glyma.16G174500, Glyma.16G176100, Glyma.16G176400, Glyma.16G181800,
Glyma.16G192100, Glyma.16G194800, Glyma.16G194900, Glyma.16G195000, Glyma.16G195600, Glyma.16G195700, Glyma.16G195900, Glyma.16G196900, Glyma.16G197500, Glyma.16G197600, Glyma.16G197700, Glyma.16G199100, Glyma.16G215700, Glyma.16G216700, Glyma.16G217800, Glyma.16G218400, Glyma.16G219900, Glyma.17G002100, Glyma.17G004600, Glyma.17G004800, Glyma.17G006900, Glyma.17G014400, Glyma.17G020100, Glyma.17G037200, Glyma.17G042000,
Glyma.17G047700, Glyma.17G049000, Glyma.17G051100, Glyma.17G054900, Glyma.17G055400, Glyma.17G061900, Glyma.17G064200, Glyma.17G064300, Glyma.17G065000, Glyma.17G065300, Glyma.17G078300, Glyma.17G082000, Glyma.17G084000, Glyma.17G087300, Glyma.17G091200, Glyma.17G092200, Glyma.17G095200, Glyma.17G098000, Glyma.17G098200, Glyma.17G103100, Glyma.17G105000, Glyma.17G108000, Glyma.17G117000, Glyma.17G122300, Glyma.17G125100,
Glyma.17G125200, Glyma.17G135200, Glyma.17G135900, Glyma.17G137900, Glyma.17G138000, Glyma.17G141500, Glyma.17G145400, Glyma.17G157100, Glyma.17G158900, Glyma.17G162000, Glyma.17G162200, Glyma.17G162400, Glyma.17G164800, Glyma.17G170900, Glyma.17G172800, Glyma.17G174400, Glyma.17G174500, Glyma.17G176300, Glyma.17G177300, Glyma.17G181900, Glyma.17G186600, Glyma.17G187400, Glyma.17G187900, Glyma.17G188500, Glyma.17G188700,
Glyma.17G194100, Glyma.17G194900, Glyma.17G196400, Glyma.17G199700, Glyma.17G208300, Glyma.17G209500, Glyma.17G211000, Glyma.17G212000, Glyma.17G213300, Glyma.17G214300, Glyma.17G214800, Glyma.17G215100, Glyma.17G215700, Glyma.17G217400, Glyma.17G218800, Glyma.17G219700, Glyma.17G221300, Glyma.17G222100, Glyma.17G224700, Glyma.17G227400, Glyma.17G229700, Glyma.17G231300, Glyma.17G231400, Glyma.17G232000, Glyma.17G232100,
Glyma.17G235400, Glyma.17G238100, Glyma.17G238200, Glyma.17G248900, Glyma.17G254900, Glyma.17G255000, Glyma.17G256100, Glyma.17G257000, Glyma.17G262500, Glyma.17G262600, Glyma.18G003100, Glyma.18G003500, Glyma.18G004400, Glyma.18G005800, Glyma.18G006200, Glyma.18G007300, Glyma.18G009800, Glyma.18G013600, Glyma.18G016600, Glyma.18G022600, Glyma.18G026100, Glyma.18G026600, Glyma.18G026800, Glyma.18G029600, Glyma.18G031100,
Glyma.18G040200, Glyma.18G043500, Glyma.18G047900, Glyma.18G048400, Glyma.18G051200, Glyma.18G057200, Glyma.18G060400, Glyma.18G061900, Glyma.18G064300, Glyma.18G064600, Glyma.18G066400, Glyma.18G069700, Glyma.18G071000, Glyma.18G071200, Glyma.18G071500, Glyma.18G072700, Glyma.18G073900, Glyma.18G076100, Glyma.18G076200, Glyma.18G078300, Glyma.18G079400, Glyma.18G081300, Glyma.18G084200, Glyma.18G085400, Glyma.18G085900,
Glyma.18G087100, Glyma.18G090500, Glyma.18G092000, Glyma.18G093100, Glyma.18G096000, Glyma.18G099100, Glyma.18G099300, Glyma.18G100600, Glyma.18G103000, Glyma.18G106800, Glyma.18G112000, Glyma.18G113900, Glyma.18G114700, Glyma.18G115300, Glyma.18G115400, Glyma.18G117100, Glyma.18G117500, Glyma.18G118000, Glyma.18G121800, Glyma.18G122200, Glyma.18G125100, Glyma.18G126600, Glyma.18G127100, Glyma.18G129500, Glyma.18G130300,
Glyma.18G131900, Glyma.18G132900, Glyma.18G136300, Glyma.18G136700, Glyma.18G137900, Glyma.18G138800, Glyma.18G144700, Glyma.18G145900, Glyma.18G146200, Glyma.18G151800, Glyma.18G153800, Glyma.18G156000, Glyma.18G157300, Glyma.18G162900, Glyma.18G163900, Glyma.18G164600, Glyma.18G165400, Glyma.18G165700, Glyma.18G171400, Glyma.18G174900, Glyma.18G176400, Glyma.18G176700, Glyma.18G177000, Glyma.18G179400, Glyma.18G180200,
Glyma.18G180300, Glyma.18G183700, Glyma.18G185100, Glyma.18G185700, Glyma.18G188000, Glyma.18G189500, Glyma.18G190800, Glyma.18G193000, Glyma.18G194000, Glyma.18G201500, Glyma.18G203200, Glyma.18G205800, Glyma.18G206200, Glyma.18G206300, Glyma.18G206900, Glyma.18G207700, Glyma.18G210200, Glyma.18G210800, Glyma.18G213400, Glyma.18G214100, Glyma.18G216400, Glyma.18G216600, Glyma.18G221700, Glyma.18G226200, Glyma.18G229300,
Glyma.18G243300, Glyma.18G245800, Glyma.18G249200, Glyma.18G251700, Glyma.18G251900, Glyma.18G252300, Glyma.18G253900, Glyma.18G254300, Glyma.18G254600, Glyma.18G254700, Glyma.18G255100, Glyma.18G265200, Glyma.18G275600, Glyma.18G276200, Glyma.18G278000, Glyma.18G281100, Glyma.18G288400, Glyma.18G289400, Glyma.18G293000, Glyma.18G297800, Glyma.18G299100, Glyma.18G302000, Glyma.19G008600, Glyma.19G012500, Glyma.19G018800,
Glyma.19G021700, Glyma.19G027600, Glyma.19G030000, Glyma.19G033800, Glyma.19G035000, Glyma.19G044100, Glyma.19G050200, Glyma.19G054900, Glyma.19G060100, Glyma.19G062900, Glyma.19G063400, Glyma.19G065200, Glyma.19G065600, Glyma.19G066600, Glyma.19G066800, Glyma.19G068700, Glyma.19G070100, Glyma.19G072600, Glyma.19G075800, Glyma.19G078400, Glyma.19G079500, Glyma.19G079900, Glyma.19G080700, Glyma.19G082600, Glyma.19G083400,
Glyma.19G086600, Glyma.19G086800, Glyma.19G088100, Glyma.19G088800, Glyma.19G090600, Glyma.19G090900, Glyma.19G091100, Glyma.19G092200, Glyma.19G097200, Glyma.19G099300, Glyma.19G099800, Glyma.19G102600, Glyma.19G103200, Glyma.19G105400, Glyma.19G105700, Glyma.19G107600, Glyma.19G109900, Glyma.19G110800, Glyma.19G111800, Glyma.19G113300, Glyma.19G115700, Glyma.19G116600, Glyma.19G118200, Glyma.19G123400, Glyma.19G124200,
Glyma.19G126200, Glyma.19G126800, Glyma.19G127100, Glyma.19G129000, Glyma.19G134400, Glyma.19G135000, Glyma.19G136600, Glyma.19G145100, Glyma.19G145300, Glyma.19G146800, Glyma.19G147100, Glyma.19G155400, Glyma.19G159000, Glyma.19G159100, Glyma.19G159500, Glyma.19G160600, Glyma.19G163200, Glyma.19G165100, Glyma.19G165400, Glyma.19G172000, Glyma.19G172300, Glyma.19G175000, Glyma.19G176900, Glyma.19G177800, Glyma.19G178500,
Glyma.19G193000, Glyma.19G194500, Glyma.19G202400, Glyma.19G206100, Glyma.19G211300, Glyma.19G212200, Glyma.19G218900, Glyma.19G220000, Glyma.19G226900, Glyma.19G227100, Glyma.19G229600, Glyma.19G231900, Glyma.19G232700, Glyma.19G237900, Glyma.19G239600, Glyma.19G240100, Glyma.19G240300, Glyma.19G240600, Glyma.19G242100, Glyma.19G245600, Glyma.19G246500, Glyma.19G247200, Glyma.19G247300, Glyma.19G249000, Glyma.19G253500,
Glyma.19G253900, Glyma.19G254600, Glyma.19G255500, Glyma.19G260400, Glyma.19G261800, Glyma.20G000900, Glyma.20G002200, Glyma.20G005700, Glyma.20G007500, Glyma.20G011700, Glyma.20G016100, Glyma.20G016400, Glyma.20G016600, Glyma.20G018300, Glyma.20G019900, Glyma.20G022300, Glyma.20G032800, Glyma.20G034600, Glyma.20G035000, Glyma.20G036900, Glyma.20G037300, Glyma.20G038000, Glyma.20G040200, Glyma.20G044000, Glyma.20G048500,
Glyma.20G049700, Glyma.20G049900, Glyma.20G051000, Glyma.20G051800, Glyma.20G055500, Glyma.20G056800, Glyma.20G056900, Glyma.20G060400, Glyma.20G061500, Glyma.20G065600, Glyma.20G070300, Glyma.20G073300, Glyma.20G073900, Glyma.20G074600, Glyma.20G076600, Glyma.20G077700, Glyma.20G079200, Glyma.20G079700, Glyma.20G080300, Glyma.20G081500, Glyma.20G083100, Glyma.20G083300, Glyma.20G084400, Glyma.20G085600, Glyma.20G092100,
Glyma.20G092200, Glyma.20G095200, Glyma.20G095800, Glyma.20G096200, Glyma.20G096800, Glyma.20G097600, Glyma.20G098200, Glyma.20G102800, Glyma.20G105200, Glyma.20G108100, Glyma.20G114700, Glyma.20G117300, Glyma.20G119500, Glyma.20G127700, Glyma.20G129300, Glyma.20G130000, Glyma.20G130500, Glyma.20G139600, Glyma.20G139700, Glyma.20G140400, Glyma.20G141500, Glyma.20G144300, Glyma.20G147600, Glyma.20G148800, Glyma.20G154500,
Glyma.20G154700, Glyma.20G156000, Glyma.20G159500, Glyma.20G159800, Glyma.20G161400, Glyma.20G162200, Glyma.20G163500, Glyma.20G163700, Glyma.20G163900, Glyma.20G167100, Glyma.20G170100, Glyma.20G170400, Glyma.20G173700, Glyma.20G174200, Glyma.20G175300, Glyma.20G176600, Glyma.20G180800, Glyma.20G189400, Glyma.20G201500, Glyma.20G205000, Glyma.20G211100, Glyma.20G212600, Glyma.20G219300, Glyma.20G222200, Glyma.20G222400,
Glyma.20G222500, Glyma.20G222600, Glyma.20G228600, Glyma.20G228700, Glyma.20G229400, Glyma.20G233800, Glyma.20G237000, Glyma.20G237100, Glyma.20G237200, Glyma.20G241400, Glyma.20G241700, Glyma.20G246000, Glyma.20G246500, Glyma.U006200, Glyma.U007200, Glyma.U008100, Glyma.U008400, Glyma.U009600, Glyma.U009700, Glyma.U010200, Glyma.U012400, Glyma.U013400, Glyma.U015700, Glyma.U018700, Glyma.U022500,
Glyma.U022800, Glyma.U025500, Glyma.U033200, Glyma.U036300, Glyma.U040100, Glyma.U041100, Glyma.U041600, Glyma.U044200
